# External stimuli response > temperature > Hsp (heat-shock-responsive protein) families > Hsp70 family > Hsp110 protein

Organism: Chondrus crispus
Source: MapMan bin assignment (Mercator4 X4, Ensembl Plants 39)

Genes assigned to this bin (1):
- CHC_T00005189001 (hypothetical protein)

Identifier: 26.3.2.3.2
Parent bin: External stimuli response > temperature > Hsp (heat-shock-responsive protein) families > Hsp70 family
